Pentose and glucuronate interconversion in Alkalibacterium thalassium

Class: Carbohydrate metabolism. Proteins placed by automatic annotation (unreviewed entries).

Member: glucuronate isomerase (EC 5.3.1.12). Genes: uxaC (SAMN04488098_100416, A0A1G8WGH5)
  aldehydo-D-galacturonate = keto-D-tagaturonate [RHEA:27702]
  D-glucuronate = D-fructuronate [RHEA:13049]
